A KEGG organism pathway
Organism: Bombus pascuorum (common carder bee) (Eukaryotes > Animals > Insects > Hymenoptera)
The steps and any description are KEGG's general ones. This genome's genes are matched to them by orthology.

[Genes]
132912766: dystroglycan 1 [K06265]
Lamp1 (132907533): lysosomal-associated membrane protein 1/2 [K06528]
zip (132915222): myosin heavy chain 9/10/11/14 [K10352]

The pathway described above: Virion - Lassa virus and SFTS virus - Bombus pascuorum (common carder bee)
KEGG pathway bpas03273
Class: Genetic Information Processing > Information processing in viruses
